phylloquinol biosynthesis

Organism: Zea mays CML69
Source: MaizeGDB_E2P2_CML69 E2P2 pathway table (computationally predicted pathway/genome database)

Steps:
1. 1,4-dihydroxy-2-naphthoate + an oxidized electron carrier => 2-carboxy-1,4-naphthoquinone + a reduced two electron carrier (RXN-17066)
   no enzyme is linked to this step in the database
2. 2-carboxy-1,4-naphthoquinone + phytyl diphosphate + H+ => demethylphylloquinone + diphosphate + CO2 (EC 2.5.1.130; RXN-7568)
   enzyme: 2-carboxy-1,4-naphthoquinone phytyltransferase, encoded by Zm00020ab007360
3. demethylphylloquinone + NADPH + H+ => demethylphylloquinol + NADP+ (EC 1.6.5.12; RXN-17007)
   enzyme: demethylphylloquinone reductase, encoded by Zm00020ab370250, Zm00020ab378280
4. S-adenosyl-L-methionine + demethylphylloquinol => phylloquinol + S-adenosyl-L-homocysteine + H+ (EC 2.1.1.329; RXN-7569)
   enzyme: demethylphylloquinol methyltransferase, encoded by Zm00020ab433520

Genes (4): Zm00020ab007360, Zm00020ab370250, Zm00020ab378280, Zm00020ab433520

Identifier: PWY-5027
Synonyms: vitamin K1 biosynthesis; phylloquinone biosynthesis
Pathway class: Phylloquinol Biosynthesis; Vitamin Biosynthesis
Linked pathways: 1,4-dihydroxy-2-naphthoate -> 1,4-dihydroxy-2-naphthoate biosynthesis II (plants); chorismate -> chorismate biosynthesis I
Evidence in the reference record: computational

Summary (from the reference record of this pathway):
General background: Phylloquinone (vitamin K1, 2-methyl-3-phytyl-1,4-naphthoquinone) acts as the electron transfer cofactor A1 of photosystem I (PS I) in higher plants and cyanobacteria. In microbial organisms a very similar compound menaquinone (menaquinol-8 biosynthesis) plays an essential role in several anaerobic electron transport systems [PMID 8626063]. The chemical structure of menaquinone (vitamin K2) exhibits a partly unsaturated predominantly C-40 side chain whereas phylloquinone consists of a mostly saturated, C-20 phytyl side chain [PMID 15686525]. The biosynthesis of phylloquinone was studied in detail in the cyanobacteria Synechocystis sp. PCC 6803 and the genes encoding enzymes of this pathway were identified by comparison with genes encoding enzymes of the menaquinone biosynthetic pathway in Escherichia coli [PMID 8626063]. With the isolation and functional confirmation of the homolog genes in Synechocystis encoding for phytyl transferase, 1,4-dihydroxy-2-naphthoate synthase [PMID 10722690], 2-phytyl-1,4-naphthoquinone methyltransferase [PMID 11772039], SHCHC synthase and o-succinylbenzoic acid-CoA synthase most of the enzymatic steps of the phylloquinone bisoynthesis have been determined and proven to be highly identical with those in the menaquinone biosynthesis. The biosynthesis of certain components of the multienzyme complex PS I of cyanobacteria and plants such as phylloquinone have been found to follow analogous routes including corresponding enzymatic activities which reflects the function and phylogenetic origin of PS I in photosynthetic species. About the pathway: The enzymatic steps involved in the biosynthesis of phylloquinone in cyanobacteria and plants are almost identical to the biosynthetic route leading to the microbial complement menaquinone. However, it has been demonstrated in cell suspensions of Galium mollugo that the formation of the key intermediate 1,4-dihydroxy-2-naphtoate (DHNA) preferably occurs via 4-(2'-carboxyphenyl)-4-oxobutyryl CoA. The o-succinylbenzoate CoA ligase catalyzes the attachment of the CoA to the C1 of the side chain of o-succinylbenzoate (OSB), creating the "aliphatic" variant of o-succinylbenzoate-CoA instead of forming the "aromatic" isomer where the CoA ester is attached to the aromatic carboxyl group. The following reaction, the prenylation of DHNA is the discernible step between phylloquinone and menaquinone biosynthesis. The DHNA phytyltransferase catalyzes the attachment of a C-20 phytyl side chain leading to demethylphylloquinone [PMID 15686525], whereas the microbial DHNA octaprenyltransferase attaches a C-40 side chain forming demethylmenaquinone-8. It has been found that phylloquinone is not absolutely required for efficient electron transfer in PS I [PMID 10722690]. In Synechocystis sp. PCC 6803 benzoquinones such as plastoquinone-9, usually acting as secondary electron acceptor in PS II [PMID 11470786] [PMID 15681848] can efficiently replace phylloquinone in the A1-site of PS I as a one-electron cofactor. However, as shown in an Arabidopsis mutant the deficiency of phylloquinone causes distortions in the thylakoid structure of chloroplasts, may abolish PS I and affects the functionality of PS II [PMID 15686525].
